Pkd2l1
Organism: Rattus norvegicus (translated from human by orthology)
Evidence: text mining, prediction, high-throughput screens or automatic expansion of pathway diagrams; not curated as such by hand
Identifier: A0A8I6G7P9

Text-mined or predicted regulation:
A6HC66 regulates transcription of Pkd2l1 [HTRIdb, PAZAR, DoRothEA confidence D; PMID 19828020, 21447827]
Transcription factors without a cited paper, each regulates transcription of Pkd2l1: A0A8I5ZMQ8, Gata3, Mitf, Tfap2c [PAZAR, DoRothEA confidence D]